AGORA2 Pasteurella caecimuris NM44 TS2 9: Tryptophan metabolism
Organism: Pasteurella caecimuris NM44 TS2 9
10 reactions and 9 genes.
Reactions are grouped by the subsystem they have in other AGORA2 strains.

reaction | equation | compartment | EC | gene rule | PMID
Acetyl Coenzyme A C-Acetyltransferase | 2 Acetyl-CoA <-> Acetoacetyl-CoA + CoA | cytoplasm | 2.3.1.9 | Pasteurella_caecimuris_NM44_TS2_9__.RAST.CDS.409 or Pasteurella_caecimuris_NM44_TS2_9__.RAST.CDS.409 | -
anthranilate synthase | chorismate + L-glutamine -> anthranilate + L-glutamate + H+ + Pyruvate | cytoplasm | 4.1.3.27 | Pasteurella_caecimuris_NM44_TS2_9__.RAST.CDS.761 and Pasteurella_caecimuris_NM44_TS2_9__.RAST.CDS.760 | -
anthranilate phosphoribosyltransferase | anthranilate + 5-Phospho-alpha-D-ribose 1-diphosphate -> Diphosphate + N-(5-Phospho-D-ribosyl)anthranilate | cytoplasm | 2.4.2.18 | Pasteurella_caecimuris_NM44_TS2_9__.RAST.CDS.763 | -
phosphoribosylanthranilate isomerase | N-(5-Phospho-D-ribosyl)anthranilate <-> 1-(2-Carboxyphenylamino)-1-deoxy-D-ribulose 5-phosphate | cytoplasm | 5.3.1.24 | Pasteurella_caecimuris_NM44_TS2_9__.RAST.CDS.764 | -
indole-3-glycerol-phosphate synthase | 1-(2-Carboxyphenylamino)-1-deoxy-D-ribulose 5-phosphate + H+ -> C-(3-Indolyl)-glycerol 3-phosphate + CO2 + H2O | cytoplasm | 4.1.1.48 | Pasteurella_caecimuris_NM44_TS2_9__.RAST.CDS.764 | -
tryptophan synthase (indoleglycerol phosphate) | C-(3-Indolyl)-glycerol 3-phosphate + L-serine -> Glyceraldehyde 3-phosphate + H2O + L-tryptophan | cytoplasm | 4.2.1.20 | Pasteurella_caecimuris_NM44_TS2_9__.RAST.CDS.766 and Pasteurella_caecimuris_NM44_TS2_9__.RAST.CDS.767 | -
(1S,2R)-1-C-(indol-3-yl)glycerol 3-phosphate | C-(3-Indolyl)-glycerol 3-phosphate <-> Glyceraldehyde 3-phosphate + Indole | cytoplasm | 4.2.1.20 | Pasteurella_caecimuris_NM44_TS2_9__.RAST.CDS.767 and Pasteurella_caecimuris_NM44_TS2_9__.RAST.CDS.766 | -
tryptophan synthase (indole) | Indole + L-serine -> H2O + L-tryptophan | cytoplasm | 4.2.1.122, 4.2.1.20 | Pasteurella_caecimuris_NM44_TS2_9__.RAST.CDS.766 and Pasteurella_caecimuris_NM44_TS2_9__.RAST.CDS.767 | -
Tryptophanase (L-tryptophan) irreversible | H2O + L-tryptophan -> Indole + Ammonium + Pyruvate | cytoplasm | - | Pasteurella_caecimuris_NM44_TS2_9__.RAST.CDS.2507 or Pasteurella_caecimuris_NM44_TS2_9__.RAST.CDS.2440 | -
anthranilate synthase 2 | chorismate + Ammonium -> anthranilate + H2O + H+ + Pyruvate | cytoplasm | 4.1.3.27 | Pasteurella_caecimuris_NM44_TS2_9__.RAST.CDS.761 and Pasteurella_caecimuris_NM44_TS2_9__.RAST.CDS.760 | -

Genes: Pasteurella_caecimuris_NM44_TS2_9__.RAST.CDS.409, Pasteurella_caecimuris_NM44_TS2_9__.RAST.CDS.763, Pasteurella_caecimuris_NM44_TS2_9__.RAST.CDS.761, Pasteurella_caecimuris_NM44_TS2_9__.RAST.CDS.760, Pasteurella_caecimuris_NM44_TS2_9__.RAST.CDS.764, Pasteurella_caecimuris_NM44_TS2_9__.RAST.CDS.2507, Pasteurella_caecimuris_NM44_TS2_9__.RAST.CDS.2440, Pasteurella_caecimuris_NM44_TS2_9__.RAST.CDS.766, Pasteurella_caecimuris_NM44_TS2_9__.RAST.CDS.767